Organism: Physcomitrium patens
Source: MapMan bin assignment (PLAZA 5.0)

Genes assigned to this bin (11):
LOC112274705 LOC112280591 LOC112280947 LOC112281683 LOC112282978 LOC112283103 LOC112284391 LOC112285718 LOC112289003 LOC112289499 LOC112289981

MapMan bin: Protein modification > phosphorylation > TKL protein kinase superfamily > protein kinase (LRR-VII)
Identifier: 18.4.1.7
Parent bin: Protein modification > phosphorylation > TKL protein kinase superfamily
